Metabolic network seed_Seed192222_1 of Campylobacter jejuni subsp. jejuni serotype O:2 (strain ATCC 700819 / NCTC 11168): one group of reactions.

- L-Proline:NADP+ 5-oxidoreductase (rxn00931): L-proline + NADP(+) <=> (S)-1-pyrroline-5-carboxylate + NADPH + 2 H(+) [cytoplasm]. Genes: peg.1002
- L-Proline:NAD+ 5-oxidoreductase (rxn00929): L-proline + NAD(+) <=> NADH + (S)-1-pyrroline-5-carboxylate + 2 H(+) [cytoplasm]. Genes: peg.1002
- 5-methyltetrahydrofolate:NAD+ oxidoreductase (rxn04954): NADH + (6R)-5,10-methylene-5,6,7,8-tetrahydrofolate + H(+) <=> (6S)-5-methyl-5,6,7,8-tetrahydrofolate + NAD(+) [cytoplasm]. Genes: peg.1127
- 5-methyltetrahydrofolate:NADP+ oxidoreductase (rxn00910): (6R)-5,10-methylene-5,6,7,8-tetrahydrofolate + NADPH + H(+) <=> (6S)-5-methyl-5,6,7,8-tetrahydrofolate + NADP(+) [cytoplasm]. Genes: peg.1127
- trans-4-Hydroxy-L-proline:(acceptor) oxidoreductase (rxn02359): FADH2 + 3 H(+) + (3R,5S)-1-pyrroline-3-hydroxy-5-carboxylate <=> FAD + trans-4-hydroxy-L-proline [cytoplasm]. Genes: peg.1418
- 5,6,7,8-tetrahydrobiopterin:NAD+ oxidoreductase (rxn01313): NADH + H(+) + (6R)-L-erythro-6,7-dihydrobiopterin <=> (6R)-L-erythro-5,6,7,8-tetrahydrobiopterin + NAD(+) [cytoplasm]. Genes: peg.992
- 5,6,7,8-tetrahydrobiopterin:NADP+ oxidoreductase (rxn01314): (6R)-L-erythro-5,6,7,8-tetrahydrobiopterin + NADP(+) <=> NADPH + H(+) + (6R)-L-erythro-6,7-dihydrobiopterin [cytoplasm]. Genes: peg.992
- 5,10-methylenetetrahydrofolate:NADP+ oxidoreductase (rxn00907): (6R)-5,10-methylene-5,6,7,8-tetrahydrofolate + NADP(+) <=> (6R)-5,10-methenyltetrahydrofolate + NADPH [cytoplasm]. Genes: peg.794
- 5,6,7,8-tetrahydrofolate:NADP+ oxidoreductase (rxn00686): (6S)-5,6,7,8-tetrahydrofolate + NADP(+) <=> NADPH + H(+) + 7,8-dihydrofolate [cytoplasm]. Genes: peg.546
- Proline dehydrogenase (rxn09188): FADH2 + (S)-1-pyrroline-5-carboxylate + 3 H(+) <=> L-proline + FAD [cytoplasm]. Genes: peg.1418
- dihydrofolate:NADP+ oxidoreductase (rxn01602): NADP(+) + 7,8-dihydrofolate <=> NADPH + H(+) + folate [cytoplasm]. Genes: peg.546

Group: Oxidoreductases: acting on the CH-NH group of donors (EC 1.5)
